Peptidoglycan biosynthesis in Dyella tabacisoli

Class: Cell wall biogenesis. Proteins placed by automatic annotation (unreviewed entries).

Member: UDP-N-acetylmuramate dehydrogenase (EC 1.3.1.98). Genes: murB (DVJ77_12180, A0A369UMS2)
  UDP-N-acetyl-alpha-D-muramate + NADP(+) = UDP-N-acetyl-3-O-(1-carboxyvinyl)-alpha-D-glucosamine + NADPH + H(+) [RHEA:12248]
Member: UDP-N-acetylmuramoyl-L-alanine--D-glutamate ligase (EC 6.3.2.9); UDP-N-acetylmuramoyl-L-alanine--L-glutamate ligase (EC 6.3.2.53). Genes: murD2 (DVJ77_19620, A0A369UHQ1)
  UDP-N-acetyl-alpha-D-muramoyl-L-alanine + D-glutamate + ATP = UDP-N-acetyl-alpha-D-muramoyl-L-alanyl-D-glutamate + ADP + phosphate + H(+) [RHEA:16429]
  UDP-N-acetyl-alpha-D-muramoyl-L-alanine + L-glutamate + ATP = UDP-N-acetyl-alpha-D-muramoyl-L-alanyl-L-glutamate + ADP + phosphate + H(+) [RHEA:58816]
Member: UDP-N-acetylglucosamine 1-carboxyvinyltransferase (EC 2.5.1.7). Genes: murA (DVJ77_19005, A0A369UHZ6)
  phosphoenolpyruvate + UDP-N-acetyl-alpha-D-glucosamine = UDP-N-acetyl-3-O-(1-carboxyvinyl)-alpha-D-glucosamine + phosphate [RHEA:18681]
Member: UDP-N-acetylmuramate--L-alanine ligase (EC 6.3.2.8). Genes: murC (DVJ77_04755, A0A369UT96)
  UDP-N-acetyl-alpha-D-muramate + L-alanine + ATP = UDP-N-acetyl-alpha-D-muramoyl-L-alanine + ADP + phosphate + H(+) [RHEA:23372]
Member: UDP-N-acetylmuramoyl-L-alanyl-D-glutamate--2,6-diaminopimelate ligase (EC 6.3.2.13). Genes: murE (DVJ77_04730, A0A369US12)
  UDP-N-acetyl-alpha-D-muramoyl-L-alanyl-D-glutamate + meso-2,6-diaminopimelate + ATP = UDP-N-acetyl-alpha-D-muramoyl-L-alanyl-gamma-D-glutamyl-meso-2,6-diaminopimelate + ADP + phosphate + H(+) [RHEA:23676]
Member: peptidoglycan glycosyltransferase (EC 2.4.99.28). Genes: mrcB (DVJ77_19535, A0A369UH39), pbpC (DVJ77_19185, A0A369UHN7), pbpC (DVJ77_13125, A0A369UME8), DVJ77_09085 (A0A369UN83), mrdB (DVJ77_04180, A0A369UPZ9), mtgA (DVJ77_16920, A0A369UQH0), ftsW (DVJ77_04745, A0A369USZ3)
  [GlcNAc-(1->4)-Mur2Ac(oyl-L-Ala-gamma-D-Glu-L-Lys-D-Ala-D-Ala)](n)-di-trans,octa-cis-undecaprenyl diphosphate + beta-D-GlcNAc-(1->4)-Mur2Ac(oyl-L-Ala-gamma-D-Glu-L-Lys-D-Ala-D-Ala)-di-trans,octa-cis-undecaprenyl diphosphate = [GlcNAc-(1->4)-Mur2Ac(oyl-L-Ala-gamma-D-Glu-L-Lys-D-Ala-D-Ala)](n+1)-di-trans,octa-cis-undecaprenyl diphosphate + di-trans,octa-cis-undecaprenyl diphosphate + H(+) [RHEA:23708]
Member: UDP-N-acetylmuramoyl-tripeptide--D-alanyl-D-alanine ligase (EC 6.3.2.10). Genes: murF (DVJ77_04735, A0A369UQA1)
  D-alanyl-D-alanine + UDP-N-acetyl-alpha-D-muramoyl-L-alanyl-gamma-D-glutamyl-meso-2,6-diaminopimelate + ATP = UDP-N-acetyl-alpha-D-muramoyl-L-alanyl-gamma-D-glutamyl-meso-2,6-diaminopimeloyl-D-alanyl-D-alanine + ADP + phosphate + H(+) [RHEA:28374]
Member: phospho-N-acetylmuramoyl-pentapeptide-transferase (EC 2.7.8.13). Genes: mraY (DVJ77_04740, A0A369UQT5)
  UDP-N-acetyl-alpha-D-muramoyl-L-alanyl-gamma-D-glutamyl-meso-2,6-diaminopimeloyl-D-alanyl-D-alanine + di-trans,octa-cis-undecaprenyl phosphate = di-trans,octa-cis-undecaprenyl diphospho-N-acetyl-alpha-D-muramoyl-L-alanyl-D-glutamyl-meso-2,6-diaminopimeloyl-D-alanyl-D-alanine + UMP [RHEA:28386]
Member: undecaprenyldiphospho-muramoylpentapeptide beta-N-acetylglucosaminyltransferase (EC 2.4.1.227). Genes: murG (DVJ77_04750, A0A369UWY1)
  di-trans,octa-cis-undecaprenyl diphospho-N-acetyl-alpha-D-muramoyl-L-alanyl-D-glutamyl-meso-2,6-diaminopimeloyl-D-alanyl-D-alanine + UDP-N-acetyl-alpha-D-glucosamine = di-trans,octa-cis-undecaprenyl diphospho-[N-acetyl-alpha-D-glucosaminyl-(1->4)]-N-acetyl-alpha-D-muramoyl-L-alanyl-D-glutamyl-meso-2,6-diaminopimeloyl-D-alanyl-D-alanine + UDP + H(+) [RHEA:31227]
Member: UDP-N-acetyl-alpha-D-muramoyl-L-alanyl-L-glutamate epimerase (EC 5.1.1.23). Genes: murL (DVJ77_19625, A0A369UHW3)
  UDP-N-acetyl-alpha-D-muramoyl-L-alanyl-L-glutamate + ATP + H2O = UDP-N-acetyl-alpha-D-muramoyl-L-alanyl-D-glutamate + AMP + diphosphate + H(+) [RHEA:58812]
Other members. Genes: mviN (DVJ77_19985, A0A369UJL6), ftsI (DVJ77_04725, A0A369UPZ6), mrdA (DVJ77_04175, A0A369URQ9), DVJ77_04195 (A0A369USP0)
